Photosynthesis > photophosphorylation > ATP synthase complex > peripheral CF1 subcomplex > subunit beta
Capsicum annuum, MapMan bin assignment (PLAZA 5.0)

Identifier: 1.1.9.2.2
Parent bin: Photosynthesis > photophosphorylation > ATP synthase complex > peripheral CF1 subcomplex

Genes assigned to this bin (1):
- CAN.G219.27
